(S)-3-hydroxy-3-methylglutaryl-CoA degradation in Bordetella petrii DSM 12804

Class: Metabolic intermediate metabolism. Proteins placed by automatic annotation (unreviewed entries).

Sub-pathway: acetoacetate from (S)-3-hydroxy-3-methylglutaryl-CoA
Step 1 of 1: hydroxymethylglutaryl-CoA lyase (EC 4.1.3.4). Genes: Bpet4729 (A9IFQ7)
  (3S)-3-hydroxy-3-methylglutaryl-CoA = acetoacetate + acetyl-CoA [RHEA:24404]
